Organism: Pseudoroseomonas cervicalis ATCC 49957. Proteins placed by automatic annotation (unreviewed entries).

Sub-pathway: heme O from protoheme
Step 1 of 1: heme o synthase (EC 2.5.1.141). Genes: cyoE (HMPREF0731_3941, D5RS79)
  heme b + (2E,6E)-farnesyl diphosphate + H2O = Fe(II)-heme o + diphosphate [RHEA:28070]

Pathway: heme O biosynthesis (porphyrin-containing compound metabolism) in Pseudoroseomonas cervicalis ATCC 49957.
